A KEGG organism pathway
Organism: Aeromonas schubertii (Prokaryotes > Bacteria > other Gammaproteobacteria > Aeromonas)
The steps and any description are KEGG's general ones. This genome's genes are matched to them by orthology.
Only part of this genome's gene assignments is listed here.

Reaction sequence 1
1. Phosphoenolpyruvate + D-Erythrose 4-phosphate => 2-Dehydro-3-deoxy-D-arabino-heptonate 7-phosphate. Phosphoenolpyruvate + D-Erythrose 4-phosphate + H2O <=> 2-Dehydro-3-deoxy-D-arabino-heptonate 7-phosphate + Orthophosphate (R01826, EC 2.5.1.54). Catalysed by 3-deoxy-7-phosphoheptulonate synthase: aroF (WL1483_138), aroH (WL1483_2166), aroH (WL1483_3622), aroG (WL1483_73); 3-deoxy-7-phosphoheptulonate synthase: aroF (WL1483_2636).
2. 2-Dehydro-3-deoxy-D-arabino-heptonate 7-phosphate => 3-Dehydroquinate. 2-Dehydro-3-deoxy-D-arabino-heptonate 7-phosphate <=> 3-Dehydroquinate + Orthophosphate (R03083, EC 4.2.3.4). Catalysed by 3-dehydroquinate synthase: aroB (WL1483_3332).
3. 3-Dehydroquinate <=> 3-Dehydroshikimate. 3-Dehydroquinate <=> 3-Dehydroshikimate + H2O (R03084, EC 4.2.1.10). Catalysed by 3-dehydroquinate dehydratase II: aroQ (WL1483_1658).
4. 3-Dehydroshikimate <=> Shikimate. Shikimate + NADP+ <=> 3-Dehydroshikimate + NADPH + H+ (R02413, EC 1.1.1.25). Catalysed by shikimate dehydrogenase: aroE (WL1483_731).
5. Shikimate => Shikimate 3-phosphate. ATP + Shikimate <=> ADP + Shikimate 3-phosphate (R02412, EC 2.7.1.71). Catalysed by shikimate kinase: aroK (WL1483_3322).
6. Shikimate 3-phosphate <=> 5-O-(1-Carboxyvinyl)-3-phosphoshikimate. Phosphoenolpyruvate + Shikimate 3-phosphate <=> Orthophosphate + 5-O-(1-Carboxyvinyl)-3-phosphoshikimate (R03460, EC 2.5.1.19). Catalysed by 3-phosphoshikimate 1-carboxyvinyltransferase: aroA (WL1483_3358).
7. 5-O-(1-Carboxyvinyl)-3-phosphoshikimate => Chorismate. 5-O-(1-Carboxyvinyl)-3-phosphoshikimate <=> Chorismate + Orthophosphate (R01714, EC 4.2.3.5). Catalysed by chorismate synthase: aroC (WL1483_2605).

Reaction sequence 2
1. Chorismate => Anthranilate. Chorismate + Ammonia <=> Anthranilate + Pyruvate + H2O (R00985, EC 4.1.3.27). Catalysed by anthranilate synthase component I: trpE (WL1483_3378); anthranilate synthase component II: WL1483_3195. Alternatively: Chorismate + L-Glutamine <=> Anthranilate + Pyruvate + L-Glutamate (R00986, EC 4.1.3.27). Catalysed by anthranilate synthase component I: trpE; anthranilate synthase component II: WL1483_3195.
2. Anthranilate <=> N-(5-Phospho-D-ribosyl)anthranilate. N-(5-Phospho-D-ribosyl)anthranilate + Diphosphate <=> Anthranilate + 5-Phospho-alpha-D-ribose 1-diphosphate (R01073, EC 2.4.2.18). Catalysed by anthranilate phosphoribosyltransferase: trpD (WL1483_2862).
3. N-(5-Phospho-D-ribosyl)anthranilate <=> 1-(2-Carboxyphenylamino)-1-deoxy-D-ribulose 5-phosphate (R03509, EC 5.3.1.24). Catalysed by indole-3-glycerol phosphate synthase / phosphoribosylanthranilate isomerase: trpCF (WL1483_1096).
4. 1-(2-Carboxyphenylamino)-1-deoxy-D-ribulose 5-phosphate <=> Indoleglycerol phosphate. 1-(2-Carboxyphenylamino)-1-deoxy-D-ribulose 5-phosphate <=> Indoleglycerol phosphate + CO2 + H2O (R03508, EC 4.1.1.48). Catalysed by indole-3-glycerol phosphate synthase / phosphoribosylanthranilate isomerase: trpCF.
5. Indoleglycerol phosphate <=> L-Tryptophan. L-Serine + Indoleglycerol phosphate <=> L-Tryptophan + D-Glyceraldehyde 3-phosphate + H2O (R02722, EC 4.2.1.20). Catalysed by tryptophan synthase alpha chain: trpA (WL1483_1758); tryptophan synthase beta chain: trpB (WL1483_1739).

Reaction sequence 3
1. Chorismate <=> Prephenate (R01715, EC 5.4.99.5). Catalysed by chorismate mutase / prephenate dehydratase: pheA (WL1483_1284); chorismate mutase / prephenate dehydrogenase: tyrA (WL1483_4344).
2. Prephenate => Phenylpyruvate. Prephenate <=> Phenylpyruvate + H2O + CO2 (R01373, EC 4.2.1.51). Catalysed by chorismate mutase / prephenate dehydratase: pheA.
3. Phenylpyruvate <=> L-Phenylalanine. L-Phenylalanine + 2-Oxoglutarate <=> Phenylpyruvate + L-Glutamate (R00694, EC 2.6.1.1, 2.6.1.57, 2.6.1.9). Catalysed by aspartate aminotransferase: aspC (WL1483_3290); histidinol-phosphate aminotransferase: hisC (WL1483_1602); aromatic-amino-acid transaminase: tyrB (WL1483_3693).

Reaction sequence 4
1. Chorismate <=> Prephenate. Reaction R01715 (pheA, tyrA), as in step 1 of reaction sequence 3.
2. Prephenate <=> 3-(4-Hydroxyphenyl)pyruvate. Prephenate + NAD+ <=> 3-(4-Hydroxyphenyl)pyruvate + CO2 + NADH + H+ (R01728, EC 1.3.1.12). Catalysed by chorismate mutase / prephenate dehydrogenase: tyrA.
3. 3-(4-Hydroxyphenyl)pyruvate <=> L-Tyrosine. L-Tyrosine + 2-Oxoglutarate <=> 3-(4-Hydroxyphenyl)pyruvate + L-Glutamate (R00734, EC 2.6.1.1, 2.6.1.57, 2.6.1.9). Catalysed by aspartate aminotransferase: aspC; histidinol-phosphate aminotransferase: hisC; aromatic-amino-acid transaminase: tyrB.

Further reactions
  Prephenate => L-Arogenate. Oxaloacetate + L-Arogenate <=> L-Aspartate + Prephenate (R01731, EC 2.6.1.57). Catalysed by aromatic-amino-acid transaminase: tyrB.
  L-Arogenate => L-Phenylalanine. L-Arogenate <=> L-Phenylalanine + H2O + CO2 (R00691, EC 4.2.1.51). Catalysed by chorismate mutase / prephenate dehydratase: pheA.
  Indoleglycerol phosphate <=> Indole. Indoleglycerol phosphate <=> Indole + D-Glyceraldehyde 3-phosphate (R02340, EC 4.2.1.20). Catalysed by tryptophan synthase alpha chain: trpA; tryptophan synthase beta chain: trpB.
  Indole => L-Tryptophan. L-Serine + Indole <=> L-Tryptophan + H2O (R00674, EC 4.2.1.20). Catalysed by tryptophan synthase alpha chain: trpA; tryptophan synthase beta chain: trpB.
  L-Phenylalanine => L-Tyrosine. Tetrahydrobiopterin + L-Phenylalanine + Oxygen <=> Dihydrobiopterin + L-Tyrosine + H2O (R01795, EC 1.14.16.1). Catalysed by phenylalanine-4-hydroxylase: phhA (WL1483_3766).

This pathway is Phenylalanine, tyrosine and tryptophan biosynthesis - Aeromonas schubertii.
KEGG pathway asr00400
Class: Metabolism > Amino acid metabolism

Modules complete in this genome
  Shikimate pathway, phosphoenolpyruvate + erythrose-4P => chorismate (M00022)
  Tryptophan biosynthesis, chorismate => tryptophan (M00023)
  Phenylalanine biosynthesis, chorismate => phenylpyruvate => phenylalanine (M00024)
  Tyrosine biosynthesis, chorismate => HPP => tyrosine (M00025)
